Clusters of the STRING functional association network
Organism: Rossellomorea marisflavi

Potassium ion transport, and Magnesium ion transport: AF331_16100, AF331_16105, AF331_17670, mgtE, AF331_07900, AF331_07895, AF331_07885, AF331_07665, GCA_900166615_02740, GCA_900166615_02741, AF331_07355
Regulator of K+ conductance, N-terminal, and Cation transporter: AF331_16100, AF331_16105, AF331_17670, AF331_07665, AF331_07355
Mixed, incl. Fluoride transmembrane transport, and Mechanosensitive ion channel: crcB, crcB-2, AF331_08185, AF331_08180, AF331_07380, GCA_900166615_03274, AF331_05055, GCA_900166615_03277, AF331_08480, AF331_05040
Mixed, incl. Sporulation protein YjcZ-like, and 3D domain: GCA_900166615_03274, AF331_05055, GCA_900166615_03277, AF331_08480, AF331_05040
Fluoride transmembrane transport, and Mechanosensitive ion channel: crcB, crcB-2, AF331_08185, AF331_08180, AF331_07380
Mostly uncharacterized, incl. Amino acid permease/ SLC12A domain, and Major Facilitator Superfamily: AF331_20640, GCA_900166615_00266, AF331_19760, AF331_19745, AF331_19740, AF331_19735, AF331_18350, AF331_18345, GCA_900166615_00547, AF331_18340, GCA_900166615_00549, AF331_09335, AF331_09340, GCA_900166615_00592, AF331_09350, AF331_09355, AF331_09360, AF331_13545, GCA_900166615_01209, GCA_900166615_01210, GCA_900166615_01211, AF331_13530, AF331_13525, AF331_13170, AF331_13165, AF331_13160, AF331_12305, GCA_900166615_01434, AF331_12300, GCA_900166615_01436, AF331_12290, AF331_12285, AF331_00760, AF331_12275, AF331_12270, AF331_12265, GCA_900166615_01443, AF331_10750, AF331_10450, GCA_900166615_01801, AF331_10445, azoR-2, AF331_16825, AF331_08910, AF331_08905, proC, AF331_08895, AF331_05495, AF331_05490, AF331_05485, AF331_05480
Mostly uncharacterized, incl. Amino acid permease/ SLC12A domain, and UDP-N-acetylglucosamine metabolic process: AF331_20640, AF331_09335, AF331_09340, GCA_900166615_00592, AF331_09350, AF331_09355, AF331_09360, AF331_13545, GCA_900166615_01209, GCA_900166615_01210, GCA_900166615_01211, AF331_13530, AF331_13525, AF331_13170, AF331_13165, AF331_13160, AF331_12305, GCA_900166615_01434, AF331_12300, GCA_900166615_01436, AF331_12290, AF331_12285, AF331_00760, AF331_12275, AF331_12270, AF331_12265, GCA_900166615_01443, AF331_10750, AF331_05495, AF331_05490, AF331_05485, AF331_05480
Mixed, incl. Amino acid permease/ SLC12A domain, and UDP-N-acetylglucosamine metabolic process: AF331_20640, AF331_13170, AF331_13165, AF331_13160, AF331_12305, GCA_900166615_01434, AF331_12300, GCA_900166615_01436, AF331_12290, AF331_12285, AF331_00760, AF331_12275, AF331_12270, AF331_12265, GCA_900166615_01443, AF331_10750, AF331_05495, AF331_05490, AF331_05485, AF331_05480
Mixed, incl. SnoaL-like domain, and YolD-like protein: AF331_12305, GCA_900166615_01434, AF331_12300, GCA_900166615_01436, AF331_12290, AF331_12285, AF331_00760
Mixed, incl. DNA damage sensor activity, and Nucleotide excision repair: recX, GCA_900166615_02552, topA, recA, topB, mutS, mutL, lexA, sbcD, AF331_05815, AF331_05600, AF331_04310, AF331_03545, AF331_03500, AF331_03065, dinB, AF331_02615, GCA_900166615_04152, polA
Mixed, incl. Amino acid permease/ SLC12A domain, and Tautomerase/MIF superfamily: AF331_20640, GCA_900166615_01443, AF331_05495, AF331_05490, AF331_05485, AF331_05480
Mixed, incl. DNA repair complex, and 3-5 exonuclease: GCA_900166615_02552, topA, topB, mutS, mutL, sbcD, AF331_05815, AF331_04310, AF331_03545, AF331_03065, GCA_900166615_04152, polA
Mostly uncharacterized, incl. Protein of unknown function (DUF664), and RNA polymerase sigma factor 70, ECF, conserved site: AF331_09335, AF331_09340, GCA_900166615_00592, AF331_09350, AF331_09355, AF331_09360, AF331_13545, GCA_900166615_01209, GCA_900166615_01210, GCA_900166615_01211, AF331_13530, AF331_13525
Mixed, incl. RNA polymerase sigma factor 70, ECF, conserved site, and HxlR-like helix-turn-helix: AF331_09335, AF331_09340, GCA_900166615_00592, AF331_09350, AF331_09355, AF331_09360, AF331_13545
RecQ zinc-binding, and DNA topoisomerase, type IA: topA, topB, sbcD, AF331_05815, AF331_04310, AF331_03065
Mixed, incl. Protein of unknown function (DUF664), and Signal: GCA_900166615_01209, GCA_900166615_01210, GCA_900166615_01211, AF331_13530, AF331_13525
Mixed, incl. Flavodoxin-like fold, and Response to antibiotic: GCA_900166615_00266, AF331_19760, AF331_19745, AF331_19740, AF331_19735, AF331_18350, AF331_18345, GCA_900166615_00547, AF331_18340, GCA_900166615_00549, AF331_10450, GCA_900166615_01801, AF331_10445, azoR-2, AF331_16825, AF331_08910, AF331_08905, proC, AF331_08895
Mixed, incl. Flavodoxin-like fold, and Response to antibiotic: AF331_18350, AF331_18345, GCA_900166615_00547, AF331_18340, GCA_900166615_00549, AF331_10450, GCA_900166615_01801, AF331_10445, azoR-2, AF331_16825, AF331_08910, AF331_08905, proC, AF331_08895
Mixed, incl. Response to antibiotic: AF331_18350, AF331_18345, GCA_900166615_00547, AF331_18340, GCA_900166615_00549
Mixed, incl. NADH:quinone oxidoreductase, FMN-dependent, and HxlR-like helix-turn-helix: AF331_10450, GCA_900166615_01801, AF331_10445, azoR-2, AF331_16825
Mixed, incl. YvrJ protein family, and Sigma-70, region 4: GCA_900166615_00266, AF331_19760, AF331_19745, AF331_19740, AF331_19735
Mostly uncharacterized, incl. Vacuole, and Adhesion of symbiont to host: AF331_19980, GCA_900166615_00222, AF331_19970, AF331_19960, AF331_19955, AF331_19950, AF331_19940, gvpA, AF331_19930, AF331_19925, gvpA-2, AF331_19915, gvpN, AF331_19905, AF331_19900, AF331_19895, AF331_19890, AF331_19885, AF331_19880, AF331_19875, AF331_19870, GCA_900166615_00244, AF331_15150, AF331_15145, GCA_900166615_04084, GCA_900166615_04085, GCA_900166615_04086, GCA_900166615_04087, GCA_900166615_04088, GCA_900166615_04089, GCA_900166615_04090, GCA_900166615_04091, GCA_900166615_04092, GCA_900166615_04093, GCA_900166615_04094, GCA_900166615_04095, GCA_900166615_04096, GCA_900166615_04097, GCA_900166615_04098, GCA_900166615_04099, GCA_900166615_04100, GCA_900166615_04101, GCA_900166615_04102, GCA_900166615_04103, GCA_900166615_04104, GCA_900166615_04105, GCA_900166615_04106, AF331_00190, AF331_00185
Mostly uncharacterized, incl. Adhesion of symbiont to host, and Styrene degradation: GCA_900166615_04084, GCA_900166615_04085, GCA_900166615_04086, GCA_900166615_04087, GCA_900166615_04088, GCA_900166615_04089, GCA_900166615_04090, GCA_900166615_04091, GCA_900166615_04092, GCA_900166615_04093, GCA_900166615_04094, GCA_900166615_04095, GCA_900166615_04096, GCA_900166615_04097, GCA_900166615_04098, GCA_900166615_04099, GCA_900166615_04100, GCA_900166615_04101, GCA_900166615_04102, GCA_900166615_04103, GCA_900166615_04104, GCA_900166615_04105, GCA_900166615_04106
Mixed, incl. Phage portal protein, SPP1 Gp6-like, and Proteolysis: GCA_900166615_04097, GCA_900166615_04098, GCA_900166615_04099, GCA_900166615_04100, GCA_900166615_04101, GCA_900166615_04102, GCA_900166615_04103, GCA_900166615_04104, GCA_900166615_04105, GCA_900166615_04106
Mixed, incl. Proteolysis: GCA_900166615_04097, GCA_900166615_04098, GCA_900166615_04099, GCA_900166615_04100, GCA_900166615_04101
Mixed, incl. Adhesion of symbiont to host, and Styrene degradation: GCA_900166615_04086, GCA_900166615_04087, GCA_900166615_04088, GCA_900166615_04089, GCA_900166615_04090, GCA_900166615_04091, GCA_900166615_04092
Mixed, incl. Vacuole, and Gas vesicle protein GvpL/GvpF: AF331_19980, GCA_900166615_00222, AF331_19970, AF331_19960, AF331_19955, AF331_19950, AF331_19940, gvpA, AF331_19930, AF331_19925, gvpA-2, AF331_19915, gvpN, AF331_19905, AF331_19900, AF331_19895, AF331_19890, AF331_19885, AF331_19880, AF331_19875, AF331_19870, GCA_900166615_00244
Mixed, incl. Vacuole, and Gas vesicle protein GvpL/GvpF: gvpA, AF331_19930, AF331_19925, gvpA-2, AF331_19915, gvpN, AF331_19905, AF331_19900, AF331_19895, AF331_19890, AF331_19885, AF331_19880, AF331_19875, AF331_19870, GCA_900166615_00244
Vacuole, and Gas vesicle protein GvpL/GvpF: gvpA, gvpA-2, gvpN, AF331_19905, AF331_19900, AF331_19895, AF331_19890, AF331_19885, AF331_19880, AF331_19875
Vacuole, and Gas vesicle protein GvpL/GvpF: gvpN, AF331_19905, AF331_19890, AF331_19885, AF331_19880
Mixed, incl. 3-hydroxybutyrate dehydrogenase, and Carboxymuconolactone decarboxylase-like: AF331_19980, GCA_900166615_00222, AF331_19970, AF331_19960, AF331_19955, AF331_19950, AF331_19940
Mixed, incl. Tripartite tricarboxylate transporter TctA family, and Single cache domain 3: AF331_20260, AF331_20255, AF331_20250, AF331_20245, AF331_20235, AF331_20230, AF331_20225, AF331_20220, AF331_20215, GCA_900166615_01386, GCA_900166615_01387, AF331_12525, GCA_900166615_01661, AF331_11125, AF331_11120, AF331_10965, AF331_10960, AF331_10955, AF331_10950, AF331_10945, GCA_900166615_01698, GCA_900166615_01699, AF331_10940
Mixed, incl. Tripartite tricarboxylate transporter TctA family, and Single cache domain 3: AF331_20235, AF331_20230, AF331_20225, AF331_20220, AF331_20215, GCA_900166615_01661, AF331_11125, AF331_11120, AF331_10965, AF331_10960, AF331_10955, AF331_10950, AF331_10945, GCA_900166615_01698, GCA_900166615_01699, AF331_10940
Mixed, incl. Tripartite tricarboxylate transporter TctA family, and Bordetella uptake gene: AF331_20235, AF331_20230, AF331_20225, AF331_20220, AF331_20215, AF331_10955, AF331_10950, AF331_10945, GCA_900166615_01698, GCA_900166615_01699
Mixed, incl. Single cache domain 3, and Bordetella uptake gene: AF331_20235, AF331_20230, AF331_20225, AF331_20220, AF331_20215
Tripartite tricarboxylate transporter TctA family, and Bordetella uptake gene: AF331_10955, AF331_10950, AF331_10945, GCA_900166615_01698, GCA_900166615_01699
Mixed, incl. beta-Lactam resistance, and Helix_turn_helix multiple antibiotic resistance protein: GCA_900166615_01059, AF331_14285, GCA_900166615_01242, GCA_900166615_01243, AF331_13360, AF331_13335, AF331_11150, AF331_11145, GCA_900166615_01650, GCA_900166615_01651, AF331_11140, AF331_10200, AF331_10195, AF331_10190, AF331_10185, GCA_900166615_01853, azoR, AF331_16855, AF331_17040, AF331_17045, AF331_05375, AF331_05370, AF331_05365, AF331_05360, AF331_04900, AF331_04895, AF331_04890, AF331_04885, AF331_04870, AF331_04865, AF331_04175, AF331_04170, AF331_04165, AF331_04105, AF331_04100, AF331_04095, AF331_03675, AF331_03670
Mixed, incl. Drug resistance transporter EmrB-like, and Helix_turn_helix multiple antibiotic resistance protein: GCA_900166615_01059, AF331_14285, AF331_13335, AF331_11150, AF331_11145, GCA_900166615_01650, GCA_900166615_01651, AF331_11140, AF331_16855, AF331_17040, AF331_17045, AF331_04900, AF331_04895, AF331_04890, AF331_04885, AF331_04870, AF331_04865, AF331_04105, AF331_04100, AF331_04095
Mixed, incl. Drug resistance transporter EmrB-like, and Cold-shock (CSD) domain: AF331_11150, AF331_11145, GCA_900166615_01650, GCA_900166615_01651, AF331_11140, AF331_04890, AF331_04885, AF331_04870, AF331_04865, AF331_04105, AF331_04100, AF331_04095
Mixed, incl. SNARE associated Golgi protein, and Helix_turn_helix multiple antibiotic resistance protein: AF331_11150, AF331_11145, GCA_900166615_01650, GCA_900166615_01651, AF331_11140
